Organism: Capsella rubella
Source: PlantRegMap
Method: promoter motif matches that lie in conserved elements or pass the FunTFBS conservation filter

Targets with a functional binding site (FunTFBS) (33):
Carubv10000481m.g, Carubv10000640m.g, Carubv10001102m.g, Carubv10001162m.g, Carubv10001312m.g, Carubv10001430m.g, Carubv10001433m.g, Carubv10001719m.g, Carubv10002806m.g, Carubv10002957m.g, Carubv10003697m.g, Carubv10007232m.g, Carubv10007265m.g, Carubv10007929m.g, Carubv10008466m.g, Carubv10008802m.g, Carubv10010947m.g, Carubv10011021m.g, Carubv10011119m.g, Carubv10011992m.g, Carubv10012523m.g, Carubv10012857m.g, Carubv10013887m.g, Carubv10016444m.g, Carubv10019628m.g,
Carubv10020123m.g, Carubv10021000m.g, Carubv10021472m.g, Carubv10023103m.g, Carubv10023336m.g, Carubv10025039m.g, Carubv10025490m.g, Carubv10027096m.g

Targets with a motif in a conserved element (172):
Carubv10000170m.g, Carubv10000206m.g, Carubv10000244m.g, Carubv10000374m.g, Carubv10000591m.g, Carubv10000823m.g, Carubv10000905m.g, Carubv10001081m.g, Carubv10001094m.g, Carubv10001163m.g, Carubv10001435m.g, Carubv10001657m.g, Carubv10001751m.g, Carubv10001810m.g, Carubv10001912m.g, Carubv10002037m.g, Carubv10002049m.g, Carubv10002252m.g, Carubv10002465m.g, Carubv10002488m.g, Carubv10002513m.g, Carubv10002828m.g, Carubv10003027m.g, Carubv10003306m.g, Carubv10003498m.g,
Carubv10003766m.g, Carubv10003768m.g, Carubv10004277m.g, Carubv10004884m.g, Carubv10004979m.g, Carubv10005247m.g, Carubv10005668m.g, Carubv10005813m.g, Carubv10005876m.g, Carubv10005959m.g, Carubv10006041m.g, Carubv10006047m.g, Carubv10006213m.g, Carubv10006668m.g, Carubv10006808m.g, Carubv10007048m.g, Carubv10007131m.g, Carubv10007166m.g, Carubv10007274m.g, Carubv10007468m.g, Carubv10007548m.g, Carubv10007641m.g, Carubv10007691m.g, Carubv10007942m.g, Carubv10008219m.g,
Carubv10008235m.g, Carubv10008456m.g, Carubv10008771m.g, Carubv10009581m.g, Carubv10009736m.g, Carubv10009753m.g, Carubv10009888m.g, Carubv10009998m.g, Carubv10010047m.g, Carubv10010692m.g, Carubv10011435m.g, Carubv10011652m.g, Carubv10011657m.g, Carubv10011734m.g, Carubv10011960m.g, Carubv10012282m.g, Carubv10012313m.g, Carubv10012418m.g, Carubv10012445m.g, Carubv10013010m.g, Carubv10013203m.g, Carubv10013405m.g, Carubv10013502m.g, Carubv10014221m.g, Carubv10014650m.g,
Carubv10014969m.g, Carubv10015151m.g, Carubv10015190m.g, Carubv10015239m.g, Carubv10015519m.g, Carubv10015535m.g, Carubv10015738m.g, Carubv10015896m.g, Carubv10015948m.g, Carubv10015992m.g, Carubv10016256m.g, Carubv10016257m.g, Carubv10016348m.g, Carubv10016476m.g, Carubv10016574m.g, Carubv10016832m.g, Carubv10016896m.g, Carubv10017118m.g, Carubv10017196m.g, Carubv10017440m.g, Carubv10017521m.g, Carubv10017593m.g, Carubv10017619m.g, Carubv10018157m.g, Carubv10018163m.g,
Carubv10018248m.g, Carubv10018465m.g, Carubv10018603m.g, Carubv10018707m.g, Carubv10019044m.g, Carubv10019072m.g, Carubv10019092m.g, Carubv10019248m.g, Carubv10019265m.g, Carubv10019774m.g, Carubv10020269m.g, Carubv10020430m.g, Carubv10020464m.g, Carubv10020733m.g, Carubv10020984m.g, Carubv10021371m.g, Carubv10021384m.g, Carubv10021490m.g, Carubv10021904m.g, Carubv10021977m.g, Carubv10022007m.g, Carubv10022064m.g, Carubv10022158m.g, Carubv10022229m.g, Carubv10022247m.g,
Carubv10022308m.g, Carubv10022317m.g, Carubv10022452m.g, Carubv10022889m.g, Carubv10022970m.g, Carubv10023036m.g, Carubv10023092m.g, Carubv10023228m.g, Carubv10023442m.g, Carubv10023548m.g, Carubv10023692m.g, Carubv10023723m.g, Carubv10023901m.g, Carubv10024140m.g, Carubv10024196m.g, Carubv10024381m.g, Carubv10024716m.g, Carubv10025047m.g, Carubv10025132m.g, Carubv10025225m.g, Carubv10025485m.g, Carubv10025539m.g, Carubv10025599m.g, Carubv10025817m.g, Carubv10025886m.g,
Carubv10025958m.g, Carubv10025983m.g, Carubv10026004m.g, Carubv10026172m.g, Carubv10026381m.g, Carubv10026486m.g, Carubv10026660m.g, Carubv10026733m.g, Carubv10026855m.g, Carubv10026884m.g, Carubv10026924m.g, Carubv10027507m.g, Carubv10027609m.g, Carubv10027633m.g, Carubv10027640m.g, Carubv10028089m.g, Carubv10028181m.g, Carubv10028237m.g, Carubv10028293m.g, Carubv10028359m.g, Carubv10028649m.g, Carubv10028668m.g

Regulon: Carubv10025477m.g targets
